# A0A0G2K4C7
Organism: Rattus norvegicus (translated from human by orthology)
Evidence: text mining, prediction, high-throughput screens or automatic expansion of pathway diagrams; not curated as such by hand
Identifier: A0A0G2K4C7

Text-mined or predicted regulation:
- Nfe2l2 (Nuclear factor erythroid 2-related factor 2) induces transcription of A0A0G2K4C7 [GEREDB; PMID 17192422]
- Tp53 (Cellular tumor antigen p53) induces transcription of A0A0G2K4C7 [ExTRI; PMID 18499678]
- Transcription factors without a cited paper, each regulates transcription of A0A0G2K4C7: A0A8I5ZMQ8, A6IHU9, Egr1, Hnf4a, Mitf, Tfap2c [PAZAR, DoRothEA confidence D]; A6KIC0, Cux1, Hbp1, Srebf1, Tgif2, Zhx2 [ReMap, DoRothEA confidence D]; Ep300, Myc, Rxra [ENCODE-proximal]; Esr1, Foxa1 [ENCODE-proximal, PAZAR, DoRothEA confidence D]